Pathway: Endocrine resistance - Dipodomys merriami (Merriam's kangaroo rat)
KEGG pathway dmer01522
Organism: Dipodomys merriami (Merriam's kangaroo rat) (Eukaryotes > Animals > Mammals > Rodents)
Projected from a reference pathway through KEGG orthologs, so not all of it need apply to this organism.
Only part of this genome's gene assignments is listed here.
Class: Human Diseases > Drug resistance: antineoplastic

Endocrine therapy is a key treatment strategy to control or eradicate hormone-responsive breast cancer. The most commonly used endocrine therapy agents are selective estrogen receptor modulators (SERMs, e.g. tamoxifen), estrogen synthesis inhibitors (e.g. aromatase inhibitors (AIs) such as anastrozole, letrozole, and exemestane), and selective estrogen receptor down-regulators (SERDs, e.g. fulvestrant). However, resistance to these agents has become a major clinical obstacle. Mechanisms of endocrine resistance include loss of ER-alpha expression, altered expression of coactivators or coregulators that play a critical role in ER-mediated gene transcription, ligand-independent growth factor signaling cascades that activate kinases and ER-phosphorylation, altered availability of active tamoxifen metabolites regulated by drug-metabolizing enzymes, such as CYP2D6, and deregulation of the cell cycle and apoptotic machinery.

Interactions and regulation (reference wiring, genes placed by orthology):
- Endoxifen inhibits Esr1/Esr2.
- Fulvestrant (JAN/USP/INN) inhibits Esr1/Esr2.
- Estradiol-17beta has lost its interaction with Esr1/Esr2.
- Esr1/Esr2 binds Ncoa3/Med1/Carm1.
- Src activates Mmp2.
- Mmp2 activates Hbegf.
- Hbegf activates Hbegf.
- Hbegf activates Egfr.
- Egfr activates Shc2/Shc3 and Pik3ca group (Pik3ca, Pik3cb, Pik3cd, Pik3r3, Pik3r2, Pik3r1, 138827160 [PIK3CA_B_D]).
- Shc2/Shc3 activates Grb2.
- Grb2 activates Sos1/Sos2.
- Sos1/Sos2 activates Hras group (Hras, Kras, Nras, 138818570 [HRAS]).
- Hras group activates Araf/Braf/138824822 [RAF1].
- Araf/Braf/138824822 [RAF1] activates Map2k1 by phosphorylation.
- Map2k1 activates Mapk1/138841723 [ERK] by phosphorylation.
- Mapk1/138841723 [ERK] activates Jun and Fos by phosphorylation.
- Pik3ca group indirectly activates Akt3/138811222 [AKT].
- Akt3/138811222 [AKT] indirectly activates Mtor.
- Mtor activates Rps6kb1/138818718 [RPS6KB]/138824368 [RPS6KB].
- Rps6kb1/138818718 [RPS6KB]/138824368 [RPS6KB] activates Ncoa3/Med1/Carm1, Esr1/Esr2 and Fos/Jun/Sp1 by phosphorylation.
- Ncoa3/Med1/Carm1 binds Fos/Jun/Sp1.
- Estradiol-17beta activates Gper1.
- Adcy1 group (Adcy1, Adcy2, Adcy3, Adcy4, Adcy5, Adcy6, Adcy7, Adcy8) activates 3',5'-Cyclic AMP.
- 3',5'-Cyclic AMP activates Prkaca/Prkacb.
- Prkaca/Prkacb inhibits Araf/Braf/138824822 [RAF1] by phosphorylation.
- Prkaca/Prkacb activates Esr1/Esr2, Ncoa3/Med1/Carm1, Fos/Jun/Sp1 and Rps6kb1/138818718 [RPS6KB]/138824368 [RPS6KB] by phosphorylation.
- Esr1/Esr2 binds Ncor1.
- Igf1 activates Igf1r.
- Igf1r activates Shc2/Shc3 and Pik3ca group.
- Gper1 binds Ptk2 and Src.
- Ptk2 binds Src.
- Ptk2 activates Pik3ca group.
- Tamoxifen (INN) activates Gper1.
- Erbb2 activates Shc2/Shc3 and Pik3ca group.
- Ncoa3/Med1/Carm1 binds Src.
- Src activates Esr1/Esr2, Ncoa3/Med1/Carm1 and Fos/Jun/Sp1 by phosphorylation.
- Mapk12/Mapk13/Mapk14 activates Esr1/Esr2, Ncoa3/Med1/Carm1 and Fos/Jun/Sp1 by phosphorylation.
- Jag1/Jag2 activates Notch1/Notch2/Notch4.
- Bcl2 inhibits Bax and Bik.
- Mapk9/Mapk10/Mapk8 activates Esr1/Esr2, Ncoa3/Med1/Carm1 and Fos/Jun/Sp1 by phosphorylation.
- Mdm2 inhibits Tp53.
- Tp53 activates 138817585 [CDKN2A], Cdkn2c, Cdkn1a and 138805070 [CDKN1B].
- Cdkn1a inhibits Cdk4.
- Cdk4 inhibits Rb1.
- Rb1 inhibits E2f1/E2f2/E2f3.
- 138817585 [CDKN2A] inhibits Cdk4.
- 138805070 [CDKN1B] inhibits Cdk4.
- Cdkn2c inhibits Cdk4.
- Ccnd1 activates Cdk4.

Genes:
- Pik3ca (138806468): phosphatidylinositol-4,5-bisphosphate 3-kinase catalytic subunit alpha/beta/delta [K00922; EC 2.7.1.153]
- Pik3cb (138816015): phosphatidylinositol-4,5-bisphosphate 3-kinase catalytic subunit alpha/beta/delta [K00922; EC 2.7.1.153]
- 138827160: phosphatidylinositol-4,5-bisphosphate 3-kinase catalytic subunit alpha/beta/delta [K00922; EC 2.7.1.153]
- Pik3cd (138838149): phosphatidylinositol-4,5-bisphosphate 3-kinase catalytic subunit alpha/beta/delta [K00922; EC 2.7.1.153]
- Mmp2 (138806898): matrix metalloproteinase-2 (gelatinase A) [K01398; EC 3.4.24.24]
- Cdk4 (138803510): cyclin-dependent kinase 4 [K02089; EC 2.7.11.22]
- Bax (138812814): (RefSeq) apoptosis regulator BAX [K02159]
- Bcl2 (138831944): apoptosis regulator Bcl-2 [K02161]
- Notch1 (138822308): Notch 1 [K02599]
- Pik3r3 (138803392): phosphoinositide-3-kinase regulatory subunit alpha/beta/delta [K02649]
- Pik3r2 (138817677): phosphoinositide-3-kinase regulatory subunit alpha/beta/delta [K02649]
- Pik3r1 (138832963): phosphoinositide-3-kinase regulatory subunit alpha/beta/delta [K02649]
- Hras (138813003): GTPase HRas [K02833]
- 138818570: GTPase HRas [K02833]
- Sos1 (138829216): son of sevenless [K03099]
- Sos2 (138830886): son of sevenless [K03099]
- Gper1 (138834733): G-protein coupled estrogen receptor 1 [K04246]
- Prkaca (138813751): protein kinase A [K04345; EC 2.7.11.11]
- Prkacb (138817048): protein kinase A [K04345; EC 2.7.11.11]
- Egfr (138809444): epidermal growth factor receptor [K04361; EC 2.7.10.1]
- Grb2 (138807343): growth factor receptor-bound protein 2 [K04364]
- Braf (138809860): B-Raf proto-oncogene serine/threonine-protein kinase [K04365; EC 2.7.11.1]
- 138824822: RAF proto-oncogene serine/threonine-protein kinase isoform X1 [K04366; EC 2.7.11.1]
- Map2k1 (138808865): mitogen-activated protein kinase kinase 1 [K04368; EC 2.7.12.2]
- Mapk1 (138808266): mitogen-activated protein kinase 1 [K04371; EC 2.7.11.24]
- 138841723: mitogen-activated protein kinase 3 [K04371; EC 2.7.11.24]
- Fos (138832169): proto-oncogene protein c-fos [K04379]
- Mapk9 (138807956): mitogen-activated protein kinase 8/9/10 (c-Jun N-terminal kinase) [K04440; EC 2.7.11.24]
- Mapk10 (138820600): mitogen-activated protein kinase 8/9/10 (c-Jun N-terminal kinase) [K04440; EC 2.7.11.24]
- Mapk8 (138825964): mitogen-activated protein kinase 8/9/10 (c-Jun N-terminal kinase) [K04440; EC 2.7.11.24]
- Mapk12 (138811934): p38 MAP kinase [K04441; EC 2.7.11.24]
- Mapk13 (138828128): p38 MAP kinase [K04441; EC 2.7.11.24]
- Mapk14 (138828129): p38 MAP kinase [K04441; EC 2.7.11.24]
- Jun (138803313): transcription factor AP-1 [K04448]
- Tp53 (138813222): (RefSeq) cellular tumor antigen p53 [K04451]
- 138811222: RAC-beta serine/threonine-protein kinase [K04456; EC 2.7.11.1]
- Akt3 (138841229): RAC-gamma serine/threonine-protein kinase isoform X1 [K04456; EC 2.7.11.1]
- Ccnd1 (138818680): G1/S-specific cyclin-D1 [K04503]
- Ncor1 (138830837): nuclear receptor co-repressor 1 [K04650]
- Sp1 (138841228): transcription factor Sp1 [K04684]
- 138818718: ribosomal protein S6 kinase beta [K04688; EC 2.7.11.1]
- 138824368: ribosomal protein S6 kinase beta [K04688; EC 2.7.11.1]
- Rps6kb1 (138830609): ribosomal protein S6 kinase beta [K04688; EC 2.7.11.1]
- Erbb2 (138831056): receptor tyrosine-protein kinase erbB-2 [K05083; EC 2.7.10.1]
- Igf1r (138842038): insulin-like growth factor 1 receptor [K05087; EC 2.7.10.1]
- Igf1 (138806022): (RefSeq) insulin-like growth factor I isoform X1 [K05459]
- Abcb11 (138826358): (RefSeq) bile salt export pump isoform X1 [K05664]
- Src (138816965): tyrosine-protein kinase Src [K05704; EC 2.7.10.2]
- Ptk2 (138806030): focal adhesion kinase 1 [K05725; EC 2.7.10.2]
- Carm1 (138813799): type I protein arginine methyltransferase [K05931; EC 2.1.1.319]
- Jag1 (138816717): jagged-1 [K06052]
- Rb1 (138814204): retinoblastoma-associated protein [K06618]
- E2f3 (138828406): transcription factor E2F3 [K06620]
- 138817585: cyclin-dependent kinase inhibitor 2A [K06621]
- Cdkn2c (138803354): cyclin-dependent kinase inhibitor 2C [K06622]
- 138805070: cyclin-dependent kinase inhibitor 1B [K06624]
- Cdkn1a (138828122): cyclin-dependent kinase inhibitor 1A [K06625]
- Mdm2 (138804123): E3 ubiquitin-protein ligase Mdm2 [K06643; EC 2.3.2.27]
- Mtor (138838169): serine/threonine-protein kinase mTOR [K07203; EC 2.7.11.1]
- Kras (138820008): GTPase KRas [K07827]
- Nras (138816569): GTPase NRas [K07828]
- Adcy1 (138822054): adenylate cyclase 1 [K08041; EC 4.6.1.1]
- Adcy2 (138841473): adenylate cyclase 2 [K08042; EC 4.6.1.1]
- Adcy3 (138829092): adenylate cyclase 3 [K08043; EC 4.6.1.1]
- Adcy4 (138829563): adenylate cyclase 4 [K08044; EC 4.6.1.1]
- Adcy5 (138832291): adenylate cyclase 5 [K08045; EC 4.6.1.1]
- Adcy6 (138840188): adenylate cyclase 6 [K08046; EC 4.6.1.1]
- Adcy7 (138820266): adenylate cyclase 7 [K08047; EC 4.6.1.1]
- Adcy8 (138806009): adenylate cyclase 8 [K08048; EC 4.6.1.1]
- Hbegf (138837306): heparin-binding EGF-like growth factor [K08523]
- Esr1 (138819411): estrogen receptor alpha [K08550]
- Esr2 (138807254): estrogen receptor beta [K08551]
- Araf (138840378): A-Raf proto-oncogene serine/threonine-protein kinase [K08845; EC 2.7.11.1]
- E2f2 (138838313): transcription factor E2F2 [K09389]
- Ncoa3 (138805251): nuclear receptor coactivator 3 [K11256; EC 2.3.1.48]
- Med1 (138831064): mediator of RNA polymerase II transcription subunit 1 [K15144]
- Shc2 (138817867): SHC-transforming protein 2 [K17447]
- Shc3 (138834710): SHC-transforming protein 3 [K17448]
- E2f1 (138817322): transcription factor E2F1 [K17454]
- Bik (138811833): Bcl-2-interacting killer [K18452]
- Notch2 (138817146): Notch 2 [K20994]
- Notch4 (138828197): Notch 4 [K20996]
- Jag2 (138810377): jagged-2 [K21635]
